23S rRNA modification in Aquibium microcysteis NIBR3

Genome GCF_014495845.1 (Alphaproteobacteria); 6 of 12 orthologous groups present.

- RlmE, 23S rRNA U2552 (ribose-2'-O)-methylase RlmE/FtsJ (COG0293; EC 2.1.1.166): IAI54_RS13940 (WP_187972914.1, 239 aa)
- RlmH, 23S rRNA pseudoU1915 N3-methylase RlmH (COG1576; EC 2.1.1.177): IAI54_RS19975 (WP_187968856.1, 160 aa)
- RlmJ, 23S rRNA A2030 N6-methylase RlmJ (COG2961; EC 2.1.1.266): IAI54_RS28580 (WP_187970395.1, 286 aa)
- RlmK, 23S rRNA G2069 N7-methylase RlmK or C1962 C5-methylase RlmI (COG1092; EC 2.1.1.264): IAI54_RS22740 (WP_187969345.1, 358 aa)
- RlmN, 23S rRNA A2503 and tRNA A37 adenine C2-methylase RlmN (COG0820; EC 2.1.1.192): IAI54_RS18785 (WP_187968642.1, 409 aa)
- RluA, 23S rRNA- or tRNA-specific pseudouridine synthase RluA (COG0564; EC 5.4.99.28;EC 5.4.99.29): IAI54_RS05395 (WP_187971377.1, 329 aa), IAI54_RS19010 (WP_235679098.1, 340 aa)
Not found in this genome: RlmF (COG3129), RlmL (COG0116), RlmM (COG2933), RlhA (COG0826), MrnC (COG1939), YhaM (COG3481)
